Organism: Roseovarius marisflavi. Proteins placed by automatic annotation (unreviewed entries).

Sub-pathway: L-ectoine from L-aspartate 4-semialdehyde
Step 1 of 3: diaminobutyrate--2-oxoglutarate transaminase (EC 2.6.1.76). Genes: SAMN05444414_101147 (A0A1M6V7S6)
  L-2,4-diaminobutanoate + 2-oxoglutarate = L-aspartate 4-semialdehyde + L-glutamate [RHEA:11160]
Step 2 of 3: diaminobutyrate acetyltransferase (EC 2.3.1.178). Genes: ectA (SAMN05444414_101146, A0A1M6V7D5)
  L-2,4-diaminobutanoate + acetyl-CoA = (2S)-4-acetamido-2-aminobutanoate + CoA + H(+) [RHEA:16901]
Step 3 of 3: ectoine synthase (EC 4.2.1.108). Genes: ectC (SAMN05444414_101148, A0A1M6V7L3)
  (2S)-4-acetamido-2-aminobutanoate = L-ectoine + H2O [RHEA:17281]

Pathway: ectoine biosynthesis (amine and polyamine biosynthesis) in Roseovarius marisflavi.
